MapMan bin: Cellular respiration > oxidative phosphorylation > cytochrome c > CCM cytochrome c maturation system (system I) > apocytochrome-heme assembly complex
Species: Brachypodium distachyon
Database: MapMan bin assignment (PLAZA 5.0)
Identifier: 2.4.4.2.3
Parent bin: Cellular respiration > oxidative phosphorylation > cytochrome c > CCM cytochrome c maturation system (system I)
Child terms with annotated genes: Cellular respiration > oxidative phosphorylation > cytochrome c > CCM cytochrome c maturation system (system I) > apocytochrome-heme assembly complex > component CcmH (2)

Cellular respiration > oxidative phosphorylation > cytochrome c > CCM cytochrome c maturation system (system I) > apocytochrome-heme assembly complex > component CcmH (2):
- Bradi5g07290
- LOC100840937 (cytochrome c-type biogenesis CcmH-like mitochondrial protein)
